Organism: Oryza punctata. Proteins placed by automatic annotation (unreviewed entries).

Member: molybdopterin synthase (EC 2.8.1.12). Genes: OPUNC02G02620 (A0A0E0JVD5)
  2 [molybdopterin-synthase sulfur-carrier protein]-C-terminal-Gly-aminoethanethioate + cyclic pyranopterin phosphate + H2O = molybdopterin + 2 [molybdopterin-synthase sulfur-carrier protein]-C-terminal Gly-Gly + 2 H(+) [RHEA:26333]
Member: molybdopterin molybdotransferase (EC 2.10.1.1); molybdopterin adenylyltransferase (EC 2.7.7.75). Genes: OPUNC04G25870 (A0A0E0KWA5)
  adenylyl-molybdopterin + molybdate = Mo-molybdopterin + AMP + H(+) [RHEA:35047]
  molybdopterin + ATP + H(+) = adenylyl-molybdopterin + diphosphate [RHEA:31331]
Member: molybdopterin-synthase adenylyltransferase (EC 2.7.7.80); molybdopterin synthase sulfurtransferase (EC 2.8.1.11). Genes: MOCS3 (A0A0E0K0I2)
  [molybdopterin-synthase sulfur-carrier protein]-C-terminal Gly-Gly + ATP + H(+) = [molybdopterin-synthase sulfur-carrier protein]-C-terminal Gly-Gly-AMP + diphosphate [RHEA:43616]
  [molybdopterin-synthase sulfur-carrier protein]-C-terminal Gly-Gly-AMP + S-sulfanyl-L-cysteinyl-[cysteine desulfurase] + AH2 = [molybdopterin-synthase sulfur-carrier protein]-C-terminal-Gly-aminoethanethioate + L-cysteinyl-[cysteine desulfurase] + A + AMP + 2 H(+) [RHEA:48612]
Member: GTP 3',8-cyclase (EC 4.1.99.22). Genes: OPUNC02G09940 (A0A0E0JY47), OPUNC12G11900 (A0A0E0MMS9)
  GTP + AH2 + S-adenosyl-L-methionine = (8S)-3',8-cyclo-7,8-dihydroguanosine 5'-triphosphate + 5'-deoxyadenosine + L-methionine + A + H(+) [RHEA:49576]
Member: cyclic pyranopterin monophosphate synthase (EC 4.6.1.17). Genes: OPUNC04G12860 (A0A0E0KRH0)
  (8S)-3',8-cyclo-7,8-dihydroguanosine 5'-triphosphate = cyclic pyranopterin phosphate + diphosphate [RHEA:49580]
Other members. Genes: OPUNC02G18590 (A0A0E0K162)

Pathway: molybdopterin biosynthesis (cofactor biosynthesis) in Oryza punctata.
